Organism: Halanaerobium hydrogeniformans sapolanicus, genome GCF_000166415.1 (Clostridia); 9 of 12 orthologous groups of one pathway present.

- MoaA, GTP 3',8-cyclase MoaA (COG2896; EC 4.1.99.22): HALSA_RS05550 (WP_013405615.1, 321 aa)
- MoaC, Molybdenum cofactor biosynthesis enzyme MoaC (COG0315; EC 4.6.1.17): HALSA_RS05555 (WP_013405616.1, 160 aa)
- MoaE, Molybdopterin synthase catalytic subunit MoaE (COG0314; EC 2.8.1.12): HALSA_RS01450 (WP_013404866.1, 132 aa)
- MoaD, Molybdopterin synthase sulfur carrier subunit MoaD (COG1977; EC 2.8.1.12): HALSA_RS03685 (WP_013405270.1, 93 aa)
- MobA, Molybdopterin-guanine dinucleotide biosynthesis protein A (COG0746; EC 2.7.7.77): HALSA_RS05520 (WP_013405609.1, 210 aa)
- MobB, Molybdopterin-guanine dinucleotide biosynthesis adapter protein (COG1763): HALSA_RS05570 (WP_013405619.1, 201 aa)
- ThiF, Molybdopterin biosynthesis adenylyltransferase (COG0476; EC 2.7.7.80): HALSA_RS03690 (WP_013405271.1, 223 aa)
- MoeA, Molybdopterin Mo-transferase (COG0303; EC 2.10.1.1): HALSA_RS05540 (WP_013405613.1, 419 aa), HALSA_RS05545 (WP_013405614.1, 639 aa)
- MoaB, Molybdopterin adenylyltransferase MoaB/MogA (COG0521; EC 2.7.7.75): HALSA_RS05560 (WP_041595796.1, 169 aa)
Not found in this genome: ModA (COG0725), ModB (COG4149), ModC (COG4148)

Pathway or system: Molybdopterin biosynthesis.
